Organism: Flavobacterium salmonis. Proteins placed by automatic annotation (unreviewed entries).

Sub-pathway: D-glyceraldehyde 3-phosphate and beta-D-fructose 6-phosphate from D-ribose 5-phosphate and D-xylulose 5-phosphate (non-oxidative stage)
Step 2 of 3: transaldolase (EC 2.2.1.2). Genes: tal (FLAT13_00356, A0A6V6YNL6), tal (FLAT13_01896, A0A6V6YWI1), tal (FLAT13_02688, A0A6V6Z0R8)
  D-sedoheptulose 7-phosphate + D-glyceraldehyde 3-phosphate = D-erythrose 4-phosphate + beta-D-fructose 6-phosphate [RHEA:17053]

Pathway: pentose phosphate pathway (carbohydrate degradation) in Flavobacterium salmonis.
